Lipoprotein biosynthesis (signal peptide cleavage) in Aureimonas ureilytica

Class: Protein modification. Proteins placed by automatic annotation (unreviewed entries).

Other members. Genes: lspA (NS365_19930, A0A175RH71)
